Organism: Zea mays
Source: MapMan bin assignment (MapMan store resource 537)

Component MED12 (5):
Zm00001d033812, LOC103630556, LOC103637916, LOC100384108, Zm00001d043822

Component MED13 (1):
LOC100279985

Component CDK8 (1):
- LOC100284562 (uncharacterized LOC100284562)

Component CycC (1):
LOC100193909

MapMan bin: RNA biosynthesis > RNA polymerase II-dependent transcription > transcription co-activation > MEDIATOR complex > regulatory kinase module
Identifier: 15.3.4.4.4
Parent bin: RNA biosynthesis > RNA polymerase II-dependent transcription > transcription co-activation > MEDIATOR complex
Child terms with annotated genes: RNA biosynthesis > RNA polymerase II-dependent transcription > transcription co-activation > MEDIATOR complex > regulatory kinase module > component MED12 (5); RNA biosynthesis > RNA polymerase II-dependent transcription > transcription co-activation > MEDIATOR complex > regulatory kinase module > component MED13 (1); RNA biosynthesis > RNA polymerase II-dependent transcription > transcription co-activation > MEDIATOR complex > regulatory kinase module > component CDK8 (1); RNA biosynthesis > RNA polymerase II-dependent transcription > transcription co-activation > MEDIATOR complex > regulatory kinase module > component CycC (1)
